Fatty acid elongation - Amborella trichopoda
KEGG pathway atr00062
Organism: Amborella trichopoda (Eukaryotes > Plants > Basal angiosperms > Amborella family)
The steps and any description are KEGG's general ones. This genome's genes are matched to them by orthology.
Class: Metabolism > Lipid metabolism

Reactions:
trans-2,3-Dehydroacyl-CoA => Acyl-CoA. Acyl-CoA + NADP+ <=> trans-2,3-Dehydroacyl-CoA + NADPH + H+ (R07162, EC 1.3.1.38). Catalysed by mitochondrial enoyl-[acyl-carrier protein] reductase / trans-2-enoyl-CoA reductase: 18423619, 18423626, 18423627.
trans-Hex-2-enoyl-CoA => Hexanoyl-CoA. trans-Hex-2-enoyl-CoA + NADPH + H+ <=> Hexanoyl-CoA + NADP+ (R06985, EC 1.3.1.38). Catalysed by mitochondrial enoyl-[acyl-carrier protein] reductase / trans-2-enoyl-CoA reductase: 18423619, 18423626, 18423627.
trans-Oct-2-enoyl-CoA => Octanoyl-CoA. Octanoyl-CoA + NADP+ <=> trans-Oct-2-enoyl-CoA + NADPH + H+ (R03776, EC 1.3.1.38). Catalysed by mitochondrial enoyl-[acyl-carrier protein] reductase / trans-2-enoyl-CoA reductase: 18423619, 18423626, 18423627.
trans-Dec-2-enoyl-CoA => Decanoyl-CoA. Decanoyl-CoA + NADP+ <=> trans-Dec-2-enoyl-CoA + NADPH + H+ (R04753, EC 1.3.1.38). Catalysed by mitochondrial enoyl-[acyl-carrier protein] reductase / trans-2-enoyl-CoA reductase: 18423619, 18423626, 18423627.
2-trans-Dodecenoyl-CoA => Lauroyl-CoA. Lauroyl-CoA + NADP+ <=> 2-trans-Dodecenoyl-CoA + NADPH + H+ (R03856, EC 1.3.1.38). Catalysed by mitochondrial enoyl-[acyl-carrier protein] reductase / trans-2-enoyl-CoA reductase: 18423619, 18423626, 18423627.
trans-Tetradec-2-enoyl-CoA => Tetradecanoyl-CoA. Tetradecanoyl-CoA + NADP+ <=> trans-Tetradec-2-enoyl-CoA + NADPH + H+ (R03989, EC 1.3.1.38). Catalysed by mitochondrial enoyl-[acyl-carrier protein] reductase / trans-2-enoyl-CoA reductase: 18423619, 18423626, 18423627.
trans-Hexadec-2-enoyl-CoA => Palmitoyl-CoA. Palmitoyl-CoA + NADP+ <=> trans-Hexadec-2-enoyl-CoA + NADPH + H+ (R01278, EC 1.3.1.38). Catalysed by mitochondrial enoyl-[acyl-carrier protein] reductase / trans-2-enoyl-CoA reductase: 18423619, 18423626, 18423627.
Palmitoyl-CoA => Hexadecanoic acid. Palmitoyl-CoA + H2O <=> CoA + Hexadecanoic acid (R01274, EC 3.1.2.2, 3.1.2.22). Catalysed by acyl-coenzyme A thioesterase 1/2/4: 18423021; palmitoyl-protein thioesterase: 18428257.
Malonyl-CoA + Very-long-chain acyl-CoA => Very-long-chain 3-oxoacyl-CoA. Very-long-chain acyl-CoA + Malonyl-CoA <=> Very-long-chain 3-oxoacyl-CoA + CO2 + CoA (R10825, EC 2.3.1.199). Catalysed by 3-ketoacyl-CoA synthase: 18423985, 18425089, 18429546, 18431078, 18432005, 18432207, KCS10 (18433754), KCS1 (18436493), 18437316, 18438452, 18440365, 18440808, 18444705, 18447840.
Very-long-chain 3-oxoacyl-CoA => Very-long-chain (3R)-3-hydroxyacyl-CoA. Very-long-chain (3R)-3-hydroxyacyl-CoA + NADP+ <=> Very-long-chain 3-oxoacyl-CoA + NADPH + H+ (R10826, EC 1.1.1.330). Catalysed by 17beta-estradiol 17-dehydrogenase / very-long-chain 3-oxoacyl-CoA reductase: 18441982, 18441984.
Very-long-chain (3R)-3-hydroxyacyl-CoA => Very-long-chain trans-2,3-dehydroacyl-CoA. Very-long-chain (3R)-3-hydroxyacyl-CoA <=> Very-long-chain trans-2,3-dehydroacyl-CoA + H2O (R10827, EC 4.2.1.134). Catalysed by very-long-chain (3R)-3-hydroxyacyl-CoA dehydratase: 18434145, PAS2 (18442669).
Very-long-chain trans-2,3-dehydroacyl-CoA => Long-chain acyl-CoA. Very-long-chain acyl-CoA + NADP+ <=> Very-long-chain trans-2,3-dehydroacyl-CoA + NADPH + H+ (R10828, EC 1.3.1.93). Catalysed by very-long-chain enoyl-CoA reductase: CER10 (18436069).
Long-chain acyl-CoA => Long-chain fatty acid. Long-chain acyl-CoA + H2O <=> Long-chain fatty acid + CoA (R09450, EC 3.1.2.2). Catalysed by acyl-coenzyme A thioesterase 1/2/4: 18423021.

Modules complete in this genome:
Fatty acid elongation in endoplasmic reticulum (M00415)
